One subsystem of EMBL GEMs Dehalogenimonas alkenigignens IP3 3, a genome-scale metabolic model of Dehalogenimonas alkenigignens IP3 3: 95 reactions and 10 genes.
The model file names no subsystems; reactions are grouped by the subsystem or pathway that their identifiers have in BiGG, VMH, KEGG or MetaCyc, so a group may be only a fragment of its pathway.

- Dodecanoyl-ACP (n-C12:0ACP) + H+ + Phosphate → Acyl carrier protein + Dodecanoly-phosphate (n-C12:0) in the cytosol. Acyl-(acyl carrier protein):phosphate acyltransferase (C12:0), encoded by WP_058439680.1.
- Dodecanoly-phosphate (n-C12:0) + Glycerol 3-phosphate → 1-dodecanoyl-sn-glycerol 3-phosphate + H+ + Phosphate in the cytosol. Acyl-phosphate:glycerol-3-phosphate acyltransferase (C12:0), encoded by WP_058438945.1.
- 1-dodecanoyl-sn-glycerol 3-phosphate + Dodecanoyl-ACP (n-C12:0ACP) → Acyl carrier protein + 1,2-didodecanoyl-sn-glycerol 3-phosphate in the cytosol. 1-tetradecanoyl-sn-glycerol 3-phosphate O-acyltransferase (n-C12:0) (EC 2.3.1.51), encoded by WP_058439029.1.
- CTP + H+ + 1,2-didodecanoyl-sn-glycerol 3-phosphate → CDP-1,2-didodecanoylglycerol + Diphosphate in the cytosol. CDP-diacylglycerol synthetase (n-C12:0) (EC 2.7.7.41), encoded by WP_058438180.1.
- CDP-1,2-didodecanoylglycerol + L-Serine → CMP + H+ + Phosphatidylserine (didodecanoyl, n-C12:0) in the cytosol. Phosphatidylserine syntase (n-C12:0) (EC 2.7.8.8), no gene assigned.
- H+ + Phosphatidylserine (didodecanoyl, n-C12:0) → CO2 + Phosphatidylethanolamine (didodecanoyl, n-C12:0) in the cytosol. Phosphatidylserine decarboxylase (n-C12:0) (EC 4.1.1.65), no gene assigned.
- H+ + Myristoyl-ACP (n-C14:0ACP) + Phosphate → Acyl carrier protein + Tetradecanoyl-phosphate (n-C14:0) in the cytosol. Acyl-(acyl carrier protein):phosphate acyltransferase (C14:0), encoded by WP_058439680.1.
- Glycerol 3-phosphate + Tetradecanoyl-phosphate (n-C14:0) → 1-tetradecanoyl-sn-glycerol 3-phosphate + H+ + Phosphate in the cytosol. Acyl-phosphate:glycerol-3-phosphate acyltransferase (C14:0), encoded by WP_058438945.1.
- 1-tetradecanoyl-sn-glycerol 3-phosphate + Myristoyl-ACP (n-C14:0ACP) → Acyl carrier protein + 1,2-ditetradecanoyl-sn-glycerol 3-phosphate in the cytosol. 1-tetradecanoyl-sn-glycerol 3-phosphate O-acyltransferase (n-C14:0) (EC 2.3.1.51), encoded by WP_058439029.1.
- CTP + H+ + 1,2-ditetradecanoyl-sn-glycerol 3-phosphate → CDP-1,2-ditetradecanoylglycerol + Diphosphate in the cytosol. CDP-diacylglycerol synthetase (n-C14:0) (EC 2.7.7.41), encoded by WP_058438180.1.
- CDP-1,2-ditetradecanoylglycerol + L-Serine → CMP + H+ + Phosphatidylserine (ditetradecanoyl, n-C14:0) in the cytosol. Phosphatidylserine syntase (n-C14:0), no gene assigned.
- H+ + Phosphatidylserine (ditetradecanoyl, n-C14:0) → CO2 + Phosphatidylethanolamine (ditetradecanoyl, n-C14:0) in the cytosol. Phosphatidylserine decarboxylase (n-C14:0), no gene assigned.
- H2O + Tetradecanoyl-phosphate (n-C14:0) → 2 H+ + Phosphate + Tetradecanoate (n-C14:0) in the cytosol. Acylphosphatase (C14:0), encoded by WP_058439031.1.
- 2-Acyl-sn-glycero-3-phosphoglycerol (n-C14:0) + ATP + Tetradecanoate (n-C14:0) → AMP + Phosphatidylglycerol (ditetradecanoyl, n-C14:0) + Diphosphate in the cytosol. 2-acyl-glycerophospho-glycerol acyltransferase (n-C14:0), no gene assigned.
- H+ + Phosphate + Cis-tetradec-7-enoyl-[acyl-carrier protein] (n-C14:1) → Acyl carrier protein + Tetradecanoyl-phosphate (n-C14:1) in the cytosol. Acyl-(acyl carrier protein):phosphate acyltransferase (C14:1), encoded by WP_058439680.1.
- Glycerol 3-phosphate + Tetradecanoyl-phosphate (n-C14:1) → 1-tetradec-7-enoyl-sn-glycerol 3-phosphate + H+ + Phosphate in the cytosol. Acyl-phosphate:glycerol-3-phosphate acyltransferase (C14:1), encoded by WP_058438945.1.
- 1-tetradec-7-enoyl-sn-glycerol 3-phosphate + Cis-tetradec-7-enoyl-[acyl-carrier protein] (n-C14:1) → Acyl carrier protein + 1,2-ditetradec-7-enoyl-sn-glycerol 3-phosphate in the cytosol. 1-tetradec-7-enoyl-sn-glycerol 3-phosphate O-acyltransferase (n-C14:1) (EC 2.3.1.51), encoded by WP_058439029.1.
- CTP + H+ + 1,2-ditetradec-7-enoyl-sn-glycerol 3-phosphate → CDP-1,2-ditetradec-7-enoylglycerol + Diphosphate in the cytosol. CDP-diacylglycerol synthetase (n-C14:1) (EC 2.7.7.41), encoded by WP_058438180.1.
- CDP-1,2-ditetradec-7-enoylglycerol + L-Serine → CMP + H+ + Phosphatidylserine (ditetradec-7-enoyl, n-C14:1) in the cytosol. Phosphatidylserine syntase (n-C14:1), no gene assigned.
- H+ + Phosphatidylserine (ditetradec-7-enoyl, n-C14:1) → CO2 + Phosphatidylethanolamine (ditetradec-7-enoyl, n-C14:1) in the cytosol. Phosphatidylserine decarboxylase (n-C14:1), no gene assigned.
- H+ + Palmitoyl-ACP (n-C16:0ACP) + Phosphate → Acyl carrier protein + Hexadecanoyl-phosphate (n-C16:0) in the cytosol. Acyl-(acyl carrier protein):phosphate acyltransferase (C16:0), encoded by WP_058439680.1.
- Glycerol 3-phosphate + Hexadecanoyl-phosphate (n-C16:0) → 1-hexadecanoyl-sn-glycerol 3-phosphate + H+ + Phosphate in the cytosol. Acyl-phosphate:glycerol-3-phosphate acyltransferase (C16:0), encoded by WP_058438945.1.
- 1-hexadecanoyl-sn-glycerol 3-phosphate + Palmitoyl-ACP (n-C16:0ACP) → Acyl carrier protein + 1,2-dihexadecanoyl-sn-glycerol 3-phosphate in the cytosol. 1-hexadecanoyl-sn-glycerol 3-phosphate O-acyltransferase (n-C16:0) (EC 2.3.1.51), encoded by WP_058439029.1.
- CTP + H+ + 1,2-dihexadecanoyl-sn-glycerol 3-phosphate → CDP-1,2-dihexadecanoylglycerol + Diphosphate in the cytosol. CDP-diacylglycerol synthetase (n-C16:0) (EC 2.7.7.41), encoded by WP_058438180.1.
- CDP-1,2-dihexadecanoylglycerol + Myo-Inositol → CMP + H+ + Phosphatidyl 1D myo inositol in the cytosol. CDPPT160, encoded by WP_058439356.1.
- CDP-1,2-dihexadecanoylglycerol + L-Serine → CMP + H+ + Phosphatidylserine (dihexadecanoyl, n-C16:0) in the cytosol. Phosphatidylserine syntase (n-C16:0) (EC 2.7.8.8), no gene assigned.
- H+ + Phosphatidylserine (dihexadecanoyl, n-C16:0) → CO2 + Phosphatidylethanolamine (dihexadecanoyl, n-C16:0) in the cytosol. Phosphatidylserine decarboxylase (n-C16:0) (EC 4.1.1.65), no gene assigned.
- H2O + Hexadecanoyl-phosphate (n-C16:0) → 2 H+ + Hexadecanoate (n-C16:0) + Phosphate in the cytosol. Acylphosphatase (C16:0), encoded by WP_058439031.1.
- 2-Acyl-sn-glycero-3-phosphoglycerol (n-C16:0) + ATP + Hexadecanoate (n-C16:0) → AMP + Phosphatidylglycerol (dihexadecanoyl, n-C16:0) + Diphosphate in the cytosol. 2-acyl-glycerophospho-glycerol acyltransferase (n-C16:0), no gene assigned.
- H+ + Cis-hexadec-9-enoyl-[acyl-carrier protein] (n-C16:1) + Phosphate → Acyl carrier protein + Hexadecanoyl-phosphate (n-C16:1) in the cytosol. Acyl-(acyl carrier protein):phosphate acyltransferase (C16:1), encoded by WP_058439680.1.
- Glycerol 3-phosphate + Hexadecanoyl-phosphate (n-C16:1) → 1-hexadec-9-enoyl-sn-glycerol 3-phosphate + H+ + Phosphate in the cytosol. Acyl-phosphate:glycerol-3-phosphate acyltransferase (C16:1), encoded by WP_058438945.1.
- 1-hexadec-9-enoyl-sn-glycerol 3-phosphate + Cis-hexadec-9-enoyl-[acyl-carrier protein] (n-C16:1) → Acyl carrier protein + 1,2-dihexadec-9-enoyl-sn-glycerol 3-phosphate in the cytosol. 1-hexadec-7-enoyl-sn-glycerol 3-phosphate O-acyltransferase (n-C16:1) (EC 2.3.1.51), encoded by WP_058439029.1.
- CTP + H+ + 1,2-dihexadec-9-enoyl-sn-glycerol 3-phosphate → CDP-1,2-dihexadec-9-enoylglycerol + Diphosphate in the cytosol. CDP-diacylglycerol synthetase (n-C16:1) (EC 2.7.7.41), encoded by WP_058438180.1.
- CDP-1,2-dihexadec-9-enoylglycerol + H2O → CMP + 2 H+ + 1,2-dihexadec-9-enoyl-sn-glycerol 3-phosphate in the cytosol. CDP-Diacylglycerol pyrophostatase (n-C16:1) (EC 3.6.1.26), no gene assigned.
- H2O + Hexadecanoyl-phosphate (n-C16:1) → 2 H+ + Hexadecenoate (n-C16:1) + Phosphate in the cytosol. Acylphosphatase (C16:1), encoded by WP_058439031.1.
- H+ + Octadecanoyl-ACP (n-C18:0ACP) + Phosphate → Acyl carrier protein + Octadecanoyl-phosphate (n-C18:0) in the cytosol. Acyl-(acyl carrier protein):phosphate acyltransferase (C18:0), encoded by WP_058439680.1.
- Glycerol 3-phosphate + Octadecanoyl-phosphate (n-C18:0) → 1-octadecanoyl-sn-glycerol 3-phosphate + H+ + Phosphate in the cytosol. Acyl-phosphate:glycerol-3-phosphate acyltransferase (C18:0), encoded by WP_058438945.1.
- 1-octadecanoyl-sn-glycerol 3-phosphate + Octadecanoyl-ACP (n-C18:0ACP) → Acyl carrier protein + 1,2-dioctadecanoyl-sn-glycerol 3-phosphate in the cytosol. 1-octadecanoyl-sn-glycerol 3-phosphate O-acyltransferase (n-C18:0) (EC 2.3.1.51), encoded by WP_058439029.1.
- CTP + H+ + 1,2-dioctadecanoyl-sn-glycerol 3-phosphate → CDP-1,2-dioctadecanoylglycerol + Diphosphate in the cytosol. CDP-diacylglycerol synthetase (n-C18:0) (EC 2.7.7.41), encoded by WP_058438180.1.
- CDP-1,2-dioctadecanoylglycerol + Glycerol 3-phosphate → CMP + H+ + Phosphatidylglycerophosphate (dioctadecanoyl, n-C18:0) in the cytosol. Phosphatidylglycerol synthase (n-C18:0) (EC 2.7.8.5), no gene assigned.
- H2O + Phosphatidylglycerophosphate (dioctadecanoyl, n-C18:0) → Phosphatidylglycerol (dioctadecanoyl, n-C18:0) + Phosphate in the cytosol. Phosphatidylglycerol phosphate phosphatase (n-C18:0) (EC 3.1.3.27), no gene assigned.
- CDP-1,2-dioctadecanoylglycerol + L-Serine → CMP + H+ + Phosphatidylserine (dioctadecanoyl, n-C18:0) in the cytosol. Phosphatidylserine syntase (n-C18:0) (EC 2.7.8.8), no gene assigned.
- H+ + Phosphatidylserine (dioctadecanoyl, n-C18:0) → CO2 + Phosphatidylethanolamine (dioctadecanoyl, n-C18:0) in the cytosol. Phosphatidylserine decarboxylase (n-C18:0) (EC 4.1.1.65), no gene assigned.
- H2O + Octadecanoyl-phosphate (n-C18:0) → 2 H+ + Octadecanoate (n-C18:0) + Phosphate in the cytosol. Acylphosphatase (C18:0), encoded by WP_058439031.1.
- H+ + Cis-octadec-11-enoyl-[acyl-carrier protein] (n-C18:1) + Phosphate → Acyl carrier protein + Octadecanoyl-phosphate (n-C18:1) in the cytosol. Acyl-(acyl carrier protein):phosphate acyltransferase (C18:1), encoded by WP_058439680.1.
- Glycerol 3-phosphate + Octadecanoyl-phosphate (n-C18:1) → 1-octadec-11-enoyl-sn-glycerol 3-phosphate + H+ + Phosphate in the cytosol. Acyl-phosphate:glycerol-3-phosphate acyltransferase (C18:1), encoded by WP_058438945.1.
- 1-octadec-11-enoyl-sn-glycerol 3-phosphate + Cis-octadec-11-enoyl-[acyl-carrier protein] (n-C18:1) → Acyl carrier protein + 1,2-dioctadec-11-enoyl-sn-glycerol 3-phosphate in the cytosol. 1-octadec-7-enoyl-sn-glycerol 3-phosphate O-acyltransferase (n-C18:1) (EC 2.3.1.51), encoded by WP_058439029.1.
- CTP + H+ + 1,2-dioctadec-11-enoyl-sn-glycerol 3-phosphate → CDP-1,2-dioctadec-11-enoylglycerol + Diphosphate in the cytosol. CDP-diacylglycerol synthetase (n-C18:1) (EC 2.7.7.41), encoded by WP_058438180.1.
- CDP-1,2-dioctadec-11-enoylglycerol + Glycerol 3-phosphate → CMP + H+ + Phosphatidylglycerophosphate (dioctadec-11-enoyl, n-C18:1) in the cytosol. Phosphatidylglycerol synthase (n-C18:1) (EC 2.7.8.5), no gene assigned.
- H2O + Phosphatidylglycerophosphate (dioctadec-11-enoyl, n-C18:1) → Phosphatidylglycerol (dioctadec-11-enoyl, n-C18:1) + Phosphate in the cytosol. Phosphatidylglycerol phosphate phosphatase (n-C18:1) (EC 3.1.3.27), no gene assigned.
- CDP-1,2-dioctadec-11-enoylglycerol + L-Serine → CMP + H+ + Phosphatidylserine (dioctadec-11-enoyl, n-C18:1) in the cytosol. Phosphatidylserine syntase (n-C18:1) (EC 2.7.8.8), no gene assigned.
- H+ + Phosphatidylserine (dioctadec-11-enoyl, n-C18:1) → CO2 + Phosphatidylethanolamine (dioctadec-11-enoyl, n-C18:1) in the cytosol. Phosphatidylserine decarboxylase (n-C18:1) (EC 4.1.1.65), no gene assigned.
- H2O + Octadecanoyl-phosphate (n-C18:1) → 2 H+ + Octadecenoate (n-C18:1) + Phosphate in the cytosol. Acylphosphatase (C18:1), encoded by WP_058439031.1.
- 1,2-Diacyl-sn-glycerol (didodecanoyl, n-C12:0) + ATP → ADP + H+ + 1,2-didodecanoyl-sn-glycerol 3-phosphate in the cytosol. Diacylglycerol kinase (n-C12:0), encoded by WP_058437707.1.
- 1,2-Diacyl-sn-glycerol (ditetradecanoyl, n-C14:0) + ATP → ADP + H+ + 1,2-ditetradecanoyl-sn-glycerol 3-phosphate in the cytosol. Diacylglycerol kinase (n-C14:0), encoded by WP_058437707.1.
- 1,2-Diacyl-sn-glycerol (dihexadecanoyl, n-C16:0) + ATP → ADP + H+ + 1,2-dihexadecanoyl-sn-glycerol 3-phosphate in the cytosol. Diacylglycerol kinase (n-C16:0) (EC 2.7.1.107), encoded by WP_058437707.1.
- 1,2-Diacyl-sn-glycerol (dihexadec-9-enoyl, n-C16:1) + ATP → ADP + H+ + 1,2-dihexadec-9-enoyl-sn-glycerol 3-phosphate in the cytosol. Diacylglycerol kinase (n-C16:1), encoded by WP_058437707.1.
- 1,2-Diacyl-sn-glycerol (dioctadecanoyl, n-C18:0) + ATP → ADP + H+ + 1,2-dioctadecanoyl-sn-glycerol 3-phosphate in the cytosol. Diacylglycerol kinase (n-C18:0), encoded by WP_058437707.1.
- 1,2-Diacyl-sn-glycerol (dioctadec-11-enoyl, n-C18:1) + ATP → ADP + H+ + 1,2-dioctadec-11-enoyl-sn-glycerol 3-phosphate in the cytosol. Diacylglycerol kinase (n-C18:1), encoded by WP_058437707.1.
- 2-hexadec-9-enoyl-sn-glycerol 3-phosphate + H2O → Glycerol 3-phosphate + 2 H+ + Hexadecenoate (n-C16:1) in the cytosol. Lysophospholipase L2 (2-acylglycerophosphotidate, n-C16:1), no gene assigned.
- Glycerol 3-phosphate + Palmitoyl-ACP (n-C16:0ACP) → 1-hexadecanoyl-sn-glycerol 3-phosphate + Acyl carrier protein in the cytosol. Glycerol-3-phosphate acyltransferase (C16:0) (EC 2.3.1.15), encoded by WP_058439374.1.
- Glycerol 3-phosphate + Cis-hexadec-9-enoyl-[acyl-carrier protein] (n-C16:1) → 1-hexadec-9-enoyl-sn-glycerol 3-phosphate + Acyl carrier protein in the cytosol. Glycerol-3-phosphate acyltransferase (C16:1) (EC 2.3.1.15), encoded by WP_058439374.1.
- Glycerol 3-phosphate + Octadecanoyl-ACP (n-C18:0ACP) → 1-octadecanoyl-sn-glycerol 3-phosphate + Acyl carrier protein in the cytosol. Glycerol-3-phosphate acyltransferase (C18:0) (EC 2.3.1.15), encoded by WP_058439374.1.
- Glycerol 3-phosphate + Cis-octadec-11-enoyl-[acyl-carrier protein] (n-C18:1) → 1-octadec-11-enoyl-sn-glycerol 3-phosphate + Acyl carrier protein in the cytosol. Glycerol-3-phosphate acyltransferase (C18:1) (EC 2.3.1.15), encoded by WP_058439374.1.
- Glycerol 3-phosphate + NAD+ ⇌ Dihydroxyacetone phosphate + H+ + NADH in the cytosol. Glycerol-3-phosphate dehydrogenase (NAD) (EC 1.1.1.94), encoded by WP_058438943.1.
- 2-Acyl-sn-glycero-3-phosphoethanolamine (n-C12:0) + H2O → Dodecanoate (n-C12:0) + Sn-Glycero-3-phosphoethanolamine + H+ in the cytosol. Lysophospholipase L2 (2-acylglycerophosphoethanolamine, n-C12:0), no gene assigned.
- 2-Acyl-sn-glycero-3-phosphoglycerol (n-C12:0) + ATP + Dodecanoate (n-C12:0) → AMP + Phosphatidylglycerol (didodecanoyl, n-C12:0) + Diphosphate in the cytosol. 2-acyl-glycerophospho-glycerol acyltransferase (n-C12:0), no gene assigned.
- Sn-Glycero-3-phosphoethanolamine + H2O → Ethanolamine + Glycerol 3-phosphate + H+ in the cytosol. Glycerophosphodiester phosphodiesterase (Glycerophosphoethanolamine) (EC 3.1.4.46), no gene assigned.
- 2-Acyl-sn-glycero-3-phosphoethanolamine (n-C14:0) + H2O → Sn-Glycero-3-phosphoethanolamine + H+ + Tetradecanoate (n-C14:0) in the cytosol. Lysophospholipase L2 (2-acylglycerophosphoethanolamine, n-C14:0), no gene assigned.
- 2-Acyl-sn-glycero-3-phosphoethanolamine (n-C14:1) + H2O → Sn-Glycero-3-phosphoethanolamine + H+ + Tetradecenoate (n-C14:1) in the cytosol. Lysophospholipase L2 (2-acylglycerophosphoethanolamine, n-C14:1), no gene assigned.
- 2-Acyl-sn-glycero-3-phosphoethanolamine (n-C16:0) + H2O → Sn-Glycero-3-phosphoethanolamine + H+ + Hexadecanoate (n-C16:0) in the cytosol. Lysophospholipase L2 (2-acylglycerophosphoethanolamine, n-C16:0) (EC 3.1.1.5), encoded by WP_065128730.1.
- 2-Acyl-sn-glycero-3-phosphoethanolamine (n-C18:0) + H2O → Sn-Glycero-3-phosphoethanolamine + H+ + Octadecanoate (n-C18:0) in the cytosol. Lysophospholipase L2 (2-acylglycerophosphoethanolamine, n-C18:0) (EC 3.1.1.5), encoded by WP_065128730.1.
- 2-Acyl-sn-glycero-3-phosphoethanolamine (n-C18:1) + H2O → Sn-Glycero-3-phosphoethanolamine + H+ + Octadecenoate (n-C18:1) in the cytosol. Lysophospholipase L2 (2-acylglycerophosphoethanolamine, n-C18:1), no gene assigned.
- H2O + 1,2-didodecanoyl-sn-glycerol 3-phosphate → 1,2-Diacyl-sn-glycerol (didodecanoyl, n-C12:0) + Phosphate in the periplasm. Phosphatidate phosphatase (periplasmic, n-C12:0), no gene assigned.
- H2O + 1,2-ditetradecanoyl-sn-glycerol 3-phosphate → 1,2-Diacyl-sn-glycerol (ditetradecanoyl, n-C14:0) + Phosphate in the periplasm. Phosphatidate phosphatase (periplasmic, n-C14:0), no gene assigned.
- H2O + 1,2-dihexadec-9-enoyl-sn-glycerol 3-phosphate → 1,2-Diacyl-sn-glycerol (dihexadec-9-enoyl, n-C16:1) + Phosphate in the periplasm. Phosphatidate phosphatase (periplasmic, n-C16:1), no gene assigned.
- H2O + 1,2-dioctadecanoyl-sn-glycerol 3-phosphate → 1,2-Diacyl-sn-glycerol (dioctadecanoyl, n-C18:0) + Phosphate in the periplasm. Phosphatidate phosphatase (periplasmic, n-C18:0), no gene assigned.
- H2O + 1,2-dioctadec-11-enoyl-sn-glycerol 3-phosphate → 1,2-Diacyl-sn-glycerol (dioctadec-11-enoyl, n-C18:1) + Phosphate in the periplasm. Phosphatidate phosphatase (periplasmic, n-C18:1), no gene assigned.
- H2O + 1,2-dihexadec-9-enoyl-sn-glycerol 3-phosphate → 2-hexadec-9-enoyl-sn-glycerol 3-phosphate + Hexadecenoate (n-C16:1) in the periplasm. Phospholipase A1 (phosphatidate, n-C16:1) (periplasm), no gene assigned.
- H2O + Phosphatidylethanolamine (didodecanoyl, n-C12:0) → 2-Acyl-sn-glycero-3-phosphoethanolamine (n-C12:0) + Dodecanoate (n-C12:0) + H+ in the periplasm. Phospholipase A1 (phosphatidylethanolamine, n-C12:0) (periplasm), no gene assigned.
- H2O + Phosphatidylethanolamine (ditetradecanoyl, n-C14:0) → 2-Acyl-sn-glycero-3-phosphoethanolamine (n-C14:0) + H+ + Tetradecanoate (n-C14:0) in the periplasm. Phospholipase A1 (phosphatidylethanolamine, n-C14:0) (periplasm), no gene assigned.
- H2O + Phosphatidylethanolamine (ditetradec-7-enoyl, n-C14:1) → 2-Acyl-sn-glycero-3-phosphoethanolamine (n-C14:1) + H+ + Tetradecenoate (n-C14:1) in the periplasm. Phospholipase A1 (phosphatidylethanolamine, n-C14:1) (periplasm), no gene assigned.
- H2O + Phosphatidylethanolamine (dihexadecanoyl, n-C16:0) → 2-Acyl-sn-glycero-3-phosphoethanolamine (n-C16:0) + H+ + Hexadecanoate (n-C16:0) in the periplasm. Phospholipase A1 (phosphatidylethanolamine, n-C16:0) (periplasm) (EC 3.1.1.32), no gene assigned.
- H2O + Phosphatidylethanolamine (dioctadecanoyl, n-C18:0) → 2-Acyl-sn-glycero-3-phosphoethanolamine (n-C18:0) + H+ + Octadecanoate (n-C18:0) in the periplasm. Phospholipase A1 (phosphatidylethanolamine, n-C18:0) (periplasm) (EC 3.1.1.32), no gene assigned.
- H2O + Phosphatidylethanolamine (dioctadec-11-enoyl, n-C18:1) → 2-Acyl-sn-glycero-3-phosphoethanolamine (n-C18:1) + H+ + Octadecenoate (n-C18:1) in the periplasm. Phospholipase A1 (phosphatidylethanolamine, n-C18:1) (periplasm), no gene assigned.
- H2O + Phosphatidylglycerol (didodecanoyl, n-C12:0) → 2-Acyl-sn-glycero-3-phosphoglycerol (n-C12:0) + Dodecanoate (n-C12:0) + H+ in the periplasm. Phospholipase A1 (phosphatidylglycerol, n-C12:0) (periplasm), no gene assigned.
- H2O + Phosphatidylglycerol (ditetradecanoyl, n-C14:0) → 2-Acyl-sn-glycero-3-phosphoglycerol (n-C14:0) + H+ + Tetradecanoate (n-C14:0) in the periplasm. Phospholipase A1 (phosphatidylglycerol, n-C14:0) (periplasm), no gene assigned.
- H2O + Phosphatidylglycerol (dihexadecanoyl, n-C16:0) → 2-Acyl-sn-glycero-3-phosphoglycerol (n-C16:0) + H+ + Hexadecanoate (n-C16:0) in the periplasm. Phospholipase A1 (phosphatidylglycerol, n-C16:0) (periplasm), no gene assigned.
- H2O + 1,2-dihexadecanoyl-sn-glycerol 3-phosphate → 1-hexadecanoyl-sn-glycerol 3-phosphate + H+ + Hexadecanoate (n-C16:0) in the periplasm. Phospholipase A2 (phosphatidate, n-C16:0) (periplasm) (EC 3.1.1.4), no gene assigned.
- 1-hexadecanoyl-sn-glycerol 3-phosphate + H2O → Glycerol 3-phosphate + H+ + Hexadecanoate (n-C16:0) in the periplasm. Lysophospholipase L1 (2-acylglycerophosphotidate, n-C16:0) (periplasm) (EC 3.1.1.5), no gene assigned.
- H2O + Phosphatidylglycerol (dioctadecanoyl, n-C18:0) → 1-Acyl-sn-glycero-3-phosphoglycerol (n-C18:0) + H+ + Octadecanoate (n-C18:0) in the periplasm. Phospholipase A2 (phosphatidylglycerol, n-C18:0) (periplasm), no gene assigned.
- 1-Acyl-sn-glycero-3-phosphoglycerol (n-C18:0) + H2O → Glycerophosphoglycerol + H+ + Octadecanoate (n-C18:0) in the periplasm. Lysophospholipase L1 (2-acylglycerophosphoglycerol, n-C18:0) (periplasm), no gene assigned.
- H2O + Phosphatidylglycerol (dioctadec-11-enoyl, n-C18:1) → 1-Acyl-sn-glycero-3-phosphoglycerol (n-C18:1) + H+ + Octadecenoate (n-C18:1) in the periplasm. Phospholipase A2 (phosphatidylglycerol, n-C18:1) (periplasm), no gene assigned.
- 1-Acyl-sn-glycero-3-phosphoglycerol (n-C18:1) + H2O → Glycerophosphoglycerol + H+ + Octadecenoate (n-C18:1) in the periplasm. Lysophospholipase L1 (2-acylglycerophosphoglycerol, n-C18:1) (periplasm), no gene assigned.
- 5 H+ + 3 NADH + Sulfite → 3 H2O + Hydrogen sulfide + 3 NAD+ in the cytosol. Sulfite reductase, no gene assigned.

Subsystem: Glycerophospholipid metabolism